Protein glycosylation in Halogranum gelatinilyticum

Class: Protein modification. Proteins placed by automatic annotation (unreviewed entries).

Other members. Genes: SAMN04487949_2577 (A0A1G9W0J3), SAMN04487949_2841 (A0A1G9X5H7)
